L-tryptophan degradation via kynurenine pathway in Blastomyces gilchristii SLH14081

Class: Amino-acid degradation. Proteins placed by automatic annotation (unreviewed entries).

Sub-pathway: L-kynurenine from L-tryptophan
Step 2 of 2: arylformamidase (EC 3.5.1.9). Genes: BDBG_05948 (A0A179UQB1)
  N-formyl-L-kynurenine + H2O = L-kynurenine + formate + H(+) [RHEA:13009]
